A KEGG organism pathway
Organism: Crocodylus porosus (Australian saltwater crocodile) (Eukaryotes > Animals > Reptiles > Crocodylia)
Derived from the reference map by orthology, which does not show that the pathway is active here.

Interactions and regulation (reference wiring, genes placed by orthology)
* Key: -> activation, -| inhibition, => induced expression, =| repressed expression, --- binding, -+- dissociation, ..> indirect effect, -/- lost interaction, ... state change.
* TGFB2/TGFB3 -> TGFBR1/TGFBR2/109322762 [TGFBR2]
* TGFBR1/TGFBR2/109322762 [TGFBR2] -> SMAD2/SMAD3
* SMAD2/SMAD3 => 109323522 [CDKN2B]/109323777 [CDKN2B]
* 109323522 [CDKN2B]/109323777 [CDKN2B] -| the complex of CDK4/CDK6 + CCND1/CCND2/CCND3
* the complex of CDK4/CDK6 + CCND1/CCND2/CCND3 -| RB1/RBL1/RBL2 (phosphorylation)
* RB1/RBL1/RBL2 -| E2F1 group (E2F1, E2F2, E2F3, E2F5)
* E2F1 group => MYBL2; FOXM1
* MYBL2 --- LIN9 group (LIN9, LIN52, LIN54, RBBP4)
* FOXM1 --- LIN9 group
* CDK4/CDK6 --- CCND1/CCND2/CCND3
* PIK3CD group (PIK3CD, PIK3CA, PIK3CB, PIK3R1, PIK3R2, PIK3R3, 109317684 [PIK3CA_B_D]) -| FOXO1/FOXO3 (indirect effect)
* FOXO1/FOXO3 --- SMAD2/SMAD3
* SIRT1 -| FOXO3
* FOXO3 => CDKN1A/109316307 [CDKN1A]
* CDKN1A/109316307 [CDKN1A] -| CCNA2/CCNA1; CCNE1/CCNE2; the complex of CDK4/CDK6 + CCND1/CCND2/CCND3
* the complex of CDK4/CDK6 + CCND1/CCND2/CCND3 -| RB1/RBL1/RBL2 (phosphorylation)
* CCNE1/CCNE2 -| RB1/RBL1/RBL2 (phosphorylation)
* CCNA2/CCNA1 -> MYBL2 (phosphorylation)
* PTEN -| Phosphatidylinositol-3,4,5-trisphosphate
* Phosphatidylinositol-3,4,5-trisphosphate -> AKT3/AKT1
* AKT3/AKT1 -| FOXO3; TSC1/TSC2 (phosphorylation)
* TSC1/TSC2 -| RHEB
* RHEB -> MTOR
* the complex of SMAD2/SMAD3 + FOXO1/FOXO3 => CDKN1A/109316307 [CDKN1A]
* CDKN1A/109316307 [CDKN1A] -| CCNE1/CCNE2
* CCNE1/CCNE2 -| RB1/RBL1/RBL2 (phosphorylation)
* KRAS group (KRAS, NRAS, RRAS2, MRAS, HRAS, 109320833 [KRAS]) -> PIK3CD group; RASSF5; RAF1
* KRAS group -> Hydroxyl radical/Hydrogen peroxide
* PIK3CD group -> Phosphatidylinositol-3,4,5-trisphosphate
* RASSF5 -> HIPK3/HIPK2/HIPK1; PPP1CA/PPP1CB/109324600 [PPP1C]
* PPP1CA/PPP1CB/109324600 [PPP1C] -> RB1/RBL1/RBL2 (dephosphorylation)
* RAF1 -> MAP2K1/MAP2K2 (phosphorylation)
* MAP2K1/MAP2K2 -> MAPK1 (phosphorylation)
* MAPK1 -> ETS1; MAPK12 group (MAPK12, MAPK11, MAPK14, MAPK13) (phosphorylation)
* Hydroxyl radical/Hydrogen peroxide -> MAP2K3/MAP2K6
* MAP2K3/MAP2K6 -> MAPK12 group (phosphorylation)
* the complex of RASSF5 + FBXW11/BTRC -| MDM2
* the complex of MRE11 + RAD50 + NBN --- RAD50
* the complex of MRE11 + RAD50 + NBN -> ATM (phosphorylation)
* ATM -| SQSTM1
* ATM -> CHEK2 (phosphorylation)
* SQSTM1 -| GATA4
* GATA4 => TRAF3IP2
* TRAF3IP2 -> NFKB1 (indirect effect)
* the complex of RAD9A/RAD9B + RAD1 + HUS1/109323094 [HUS1] --- RAD1
* the complex of RAD9A/RAD9B + RAD1 + HUS1/109323094 [HUS1] -> ATR (phosphorylation)
* ATR -> CHEK1 (phosphorylation)
* ATR -| SQSTM1
* CHEK1 -| CDC25A (phosphorylation)
* CDC25A -> the complex of CDK1 + CCNB1/CCNB2; CCNE1/CCNE2; the complex of CDK4/CDK6 + CCND1/CCND2/CCND3
* CCNE1/CCNE2 -| RB1/RBL1/RBL2 (phosphorylation)
* the complex of CDK4/CDK6 + CCND1/CCND2/CCND3 -| RB1/RBL1/RBL2 (phosphorylation)
* GADD45A/GADD45G/GADD45B -| the complex of CDK1 + CCNB1/CCNB2
* CDK1 --- CCNB1/CCNB2
* Sirolimus -| MTOR
* MTOR -| EIF4EBP1 (phosphorylation)
* MAPKAPK2 -| ZFP36L1 (phosphorylation)
* Calcium cation -> CALML6 group (CALML6, CALM1, CALML4, CALM2, 109315848 [CALM]); CAPN11/CAPN2
* CALML6 group -> PPP3CA/PPP3CB/PPP3R1
* PPP3CA/PPP3CB/PPP3R1 -> NFATC1/NFATC2/NFATC3 (dephosphorylation)
* SLC25A31 group (SLC25A31, SLC25A6, SLC25A5, 109309797 [SLC25A4S]) --- the complex of SLC25A31 group + VDAC1/VDAC2/VDAC3 + PPID

Genes
* TGFB2 (109319735): transforming growth factor beta-2 [K13376]
* TGFB3 (109320856): LOW QUALITY PROTEIN: transforming growth factor beta-3 [K13377]
* TGFBR1 (109310942): TGF-beta receptor type-1 [K04674; EC 2.7.11.30]
* 109322762: TGF-beta receptor type-2-like [K04388; EC 2.7.11.30]
* TGFBR2 (109310907): TGF-beta receptor type-2 [K04388; EC 2.7.11.30]
* SMAD2 (109307739): mothers against decapentaplegic homolog 2 isoform X1 [K04500]
* SMAD3 (109309204): mothers against decapentaplegic homolog 3 [K23605]
* 109323522: cyclin-dependent kinase 4 inhibitor B-like [K04685]
* 109323777: cyclin-dependent kinase 4 inhibitor B-like [K04685]
* CDK4 (109324458): cyclin-dependent kinase 4 [K02089; EC 2.7.11.22]
* CDK6 (109307241): cyclin-dependent kinase 6 [K02091; EC 2.7.11.22]
* CCND1 (109321196): G1/S-specific cyclin-D1 [K04503]
* CCND2 (109316274): G1/S-specific cyclin-D2 isoform X1 [K10151]
* CCND3 (109317772): G1/S-specific cyclin-D3 isoform X1 [K10152]
* RB1 (109306521): retinoblastoma-associated protein isoform X1 [K06618]
* RBL1 (109320592): retinoblastoma-like protein 1 isoform X1 [K04681]
* RBL2 (109310520): retinoblastoma-like protein 2 [K16332]
* E2F1 (109313227): transcription factor E2F1 [K17454]
* E2F2 (109318599): transcription factor E2F2 [K09389]
* E2F3 (109313256): transcription factor E2F3 [K06620]
* E2F5 (109320027): transcription factor E2F5 [K04682]
* PIK3CD (109314456): phosphatidylinositol 4,5-bisphosphate 3-kinase catalytic subunit delta isoform isoform X1 [K00922; EC 2.7.1.153]
* PIK3CA (109308275): phosphatidylinositol 4,5-bisphosphate 3-kinase catalytic subunit alpha isoform [K00922; EC 2.7.1.153]
* PIK3CB (109308657): phosphatidylinositol 4,5-bisphosphate 3-kinase catalytic subunit beta isoform isoform X1 [K00922; EC 2.7.1.153]
* 109317684: phosphatidylinositol 4,5-bisphosphate 3-kinase catalytic subunit alpha isoform-like [K00922; EC 2.7.1.153]
* PIK3R1 (109307980): phosphatidylinositol 3-kinase regulatory subunit alpha isoform X1 [K02649]
* PIK3R2 (109312353): phosphatidylinositol 3-kinase regulatory subunit beta [K02649]
* PIK3R3 (109307425): phosphatidylinositol 3-kinase regulatory subunit gamma isoform X1 [K02649]
* FOXO1 (109305520): forkhead box protein O1 [K07201]
* FOXO3 (109312139): forkhead box protein O3 [K09408]
* CDKN1A (109317512): cyclin-dependent kinase inhibitor 1 [K06625]
* 109316307: cyclin-dependent kinase inhibitor 1-like [K06625]
* CCNE1 (109310570): G1/S-specific cyclin-E1 isoform X1 [K06626]
* CCNE2 (109320537): G1/S-specific cyclin-E2 isoform X1 [K06626]
* 109320833: GTPase HRas-like [K07827]
* KRAS (109316381): GTPase KRas isoform X1 [K07827]
* NRAS (109317850): GTPase NRas [K07828]
* RRAS2 (109321502): ras-related protein R-Ras2 [K07830]
* MRAS (109322868): ras-related protein M-Ras [K07831]
* HRAS (109318199): GTPase HRas isoform X1 [K02833]
* AKT3 (109319932): RAC-gamma serine/threonine-protein kinase [K04456; EC 2.7.11.1]
* AKT1 (109320626): RAC-alpha serine/threonine-protein kinase [K04456; EC 2.7.11.1]
* TSC1 (109313966): hamartin isoform X1 [K07206]
* TSC2 (109314619): tuberin isoform X1 [K07207]
* RHEB (109306760): LOW QUALITY PROTEIN: GTP-binding protein Rheb [K07208]
* MTOR (109314475): serine/threonine-protein kinase mTOR isoform X1 [K07203; EC 2.7.11.1]
* PTEN (109312531): phosphatidylinositol 3,4,5-trisphosphate 3-phosphatase and dual-specificity protein phosphatase PTEN [K01110; EC 3.1.3.16, 3.1.3.48, 3.1.3.67]
* SIRT1 (109312550): NAD-dependent protein deacetylase sirtuin-1 [K11411; EC 2.3.1.286]
* CCNA2 (109309328): cyclin-A2 [K06627]
* CCNA1 (109306586): cyclin-A1 isoform X1 [K06627]
* MYBL2 (109313211): myb-related protein B [K21769]
* LIN9 (109319783): protein lin-9 homolog [K21773]
* LIN52 (109321208): protein lin-52 homolog [K21775]
* LIN54 (109322241): protein lin-54 homolog isoform X1 [K21776]
* RBBP4 (109318519): histone-binding protein RBBP4 isoform X1 [K10752]
* FOXM1 (109316258): forkhead box protein M1 isoform X1 [K09406]
* MDM2 (109315513): E3 ubiquitin-protein ligase Mdm2 [K06643; EC 2.3.2.27]
* RASSF5 (109317717): ras association domain-containing protein 5 [K08015]
* FBXW11 (109309939): F-box/WD repeat-containing protein 11 isoform X1 [K03362]
* BTRC (109324068): F-box/WD repeat-containing protein 1A isoform X1 [K03362]
* HIPK3 (109321097): homeodomain-interacting protein kinase 3 isoform X1 [K08826; EC 2.7.11.1]
* HIPK2 (109316545): homeodomain-interacting protein kinase 2 isoform X1 [K08826; EC 2.7.11.1]
* HIPK1 (109317853): homeodomain-interacting protein kinase 1 isoform X1 [K08826; EC 2.7.11.1]
* 109324600: serine/threonine-protein phosphatase PP1-gamma catalytic subunit-like [K06269; EC 3.1.3.16]
* PPP1CA (109324617): serine/threonine-protein phosphatase PP1-alpha catalytic subunit [K06269; EC 3.1.3.16]
* PPP1CB (109319809): serine/threonine-protein phosphatase PP1-beta catalytic subunit [K06269; EC 3.1.3.16]
* RAF1 (109311365): RAF proto-oncogene serine/threonine-protein kinase [K04366; EC 2.7.11.1]
* MAP2K1 (109309197): dual specificity mitogen-activated protein kinase kinase 1 [K04368; EC 2.7.12.2]
* MAP2K2 (109324852): dual specificity mitogen-activated protein kinase kinase 2 [K04369; EC 2.7.12.2]
* MAPK1 (109312999): mitogen-activated protein kinase 1 [K04371; EC 2.7.11.24]
* ETS1 (109317991): protein C-ets-1 isoform X1 [K02678]
* MAP2K3 (109314684): dual specificity mitogen-activated protein kinase kinase 3 isoform X1 [K04432; EC 2.7.12.2]
* MAP2K6 (109314938): dual specificity mitogen-activated protein kinase kinase 6 isoform X1 [K04433; EC 2.7.12.2]
* MAPK12 (109315663): mitogen-activated protein kinase 12 isoform X1 [K04441; EC 2.7.11.24]
* MAPK11 (109315664): mitogen-activated protein kinase 11 [K04441; EC 2.7.11.24]
* MAPK14 (109317454): mitogen-activated protein kinase 14 [K04441; EC 2.7.11.24]
* MAPK13 (109317501): mitogen-activated protein kinase 13 [K04441; EC 2.7.11.24]
* GADD45A (109307577): growth arrest and DNA damage-inducible protein GADD45 alpha [K04402]
* GADD45G (109323706): growth arrest and DNA damage-inducible protein GADD45 gamma [K04402]
* GADD45B (109312403): growth arrest and DNA damage-inducible protein GADD45 beta [K04402]
* CDK1 (109312541): cyclin-dependent kinase 1 [K02087; EC 2.7.11.22, 2.7.11.23]
* CCNB1 (109307983): G2/mitotic-specific cyclin-B1 isoform X1 [K05868]
* CCNB2 (109308968): G2/mitotic-specific cyclin-B2 isoform X1 [K21770]
* MRE11 (109306759): double-strand break repair protein MRE11A [K10865]
* RAD50 (109309855): DNA repair protein RAD50 [K10866; EC 3.6.-.-]
* NBN (109320218): nibrin isoform X1 [K10867]
* ATM (109306698): serine-protein kinase ATM [K04728; EC 2.7.11.1]
* CHEK2 (109312584): serine/threonine-protein kinase Chk2 [K06641; EC 2.7.11.1]
* RAD9A (109324616): cell cycle checkpoint control protein RAD9A isoform X1 [K10994; EC 3.1.11.2]
* RAD9B (109312644): cell cycle checkpoint control protein RAD9B isoform X1 [K10995]
* RAD1 (109307825): cell cycle checkpoint protein RAD1 [K02830; EC 3.1.11.2]
* 109323094: checkpoint protein HUS1-like [K10903]
* HUS1 (109311765): LOW QUALITY PROTEIN: checkpoint protein HUS1 [K10903]
* ATR (109308589): serine/threonine-protein kinase ATR isoform X1 [K06640; EC 2.7.11.1]
* CHEK1 (109317977): serine/threonine-protein kinase Chk1 isoform X1 [K02216; EC 2.7.11.1]
* CDC25A (109305787): M-phase inducer phosphatase 1 [K06645; EC 3.1.3.48]
* SQSTM1 (109310153): sequestosome-1 [K14381]
* GATA4 (109311513): transcription factor GATA-4 isoform X1 [K09183]
* TRAF3IP2 (109311943): adapter protein CIKS isoform X1 [K21124]
* NFKB1 (109322137): nuclear factor NF-kappa-B p105 subunit isoform X1 [K02580]
* IL6 (109307916): interleukin-6 [K05405]
* 109309501: interleukin-8-like [K10030]
* 109309502: interleukin-8-like [K10030]
* 109309503: interleukin-8-like [K10030]
* 109309504: interleukin-8-like [K10030]
* 109309506: interleukin-8-like [K10030]
* 109310294: alveolar macrophage chemotactic factor-like [K10030]
* IGFBP3 (109313100): insulin-like growth factor-binding protein 3 [K10138]
* EIF4EBP1 (109317424): eukaryotic translation initiation factor 4E-binding protein 1 [K07205]
* MAPKAPK2 (109317923): MAP kinase-activated protein kinase 2 [K04443; EC 2.7.11.1]
* ZFP36L1 (109321251): mRNA decay activator protein ZFP36L1 [K18753]
* CACNA1D (109311400): voltage-dependent L-type calcium channel subunit alpha-1D [K04851]
* TRPV4 (109312611): transient receptor potential cation channel subfamily V member 4 [K04973]
* TRPM7 (109309061): transient receptor potential cation channel subfamily M member 7 isoform X1 [K04982; EC 2.7.11.1]
* CAPN11 (109319857): calpain-11 [K01367; EC 3.4.22.52]
* CAPN2 (109319765): calpain-2 catalytic subunit [K03853; EC 3.4.22.53]
* CALML6 (109314540): calmodulin-like protein 6 isoform X1 [K02183]
* CALM1 (109321679): calmodulin isoform X1 [K02183]
* CALML4 (109309209): calmodulin-like protein 4 isoform X1 [K02183]
* 109315848: calmodulin, striated muscle [K02183]
* CALM2 (109319631): calmodulin [K02183]
* PPP3CA (109321863): serine/threonine-protein phosphatase 2B catalytic subunit alpha isoform [K04348; EC 3.1.3.16]
* PPP3CB (109323969): serine/threonine-protein phosphatase 2B catalytic subunit beta isoform isoform X1 [K04348; EC 3.1.3.16]
* PPP3R1 (109319524): calcineurin subunit B type 1 [K06268]
* NFATC1 (109316541): nuclear factor of activated T-cells, cytoplasmic 1 isoform X1 [K04446]
* NFATC2 (109318756): nuclear factor of activated T-cells, cytoplasmic 2 isoform X1 [K17332]
* NFATC3 (109310333): nuclear factor of activated T-cells, cytoplasmic 3 [K17333]
* ITPR1 (109311155): inositol 1,4,5-trisphosphate receptor type 1 isoform X1 [K04958]
* ITPR2 (109316376): inositol 1,4,5-trisphosphate receptor type 2 [K04959]
* ITPR3 (109317804): inositol 1,4,5-trisphosphate receptor type 3 [K04960]
* SLC25A31 (109309543): ADP/ATP translocase 4 [K05863]
* 109309797: ADP/ATP translocase 1 [K05863]
* SLC25A6 (109306131): ADP/ATP translocase 3 [K05863]
* SLC25A5 (109313593): ADP/ATP translocase 2 [K05863]
* PPID (109309708): peptidyl-prolyl cis-trans isomerase D isoform X1 [K05864; EC 5.2.1.8]
* VDAC1 (109310087): voltage-dependent anion-selective channel protein 1 [K05862]
* VDAC2 (109324118): voltage-dependent anion-selective channel protein 2 [K15040]
* VDAC3 (109317387): voltage-dependent anion-selective channel protein 3 isoform X1 [K15041]
* MCU (109312561): calcium uniporter protein, mitochondrial [K20858]

Name of this pathway: Cellular senescence - Crocodylus porosus (Australian saltwater crocodile)
KEGG pathway cpoo04218
Class: Cellular Processes > Cell growth and death
